Organism: Homo sapiens
Evidence: text mining, prediction, high-throughput screens or automatic expansion of pathway diagrams; not curated as such by hand

Text-mined or predicted regulation:
Transcription factors without a cited paper, each regulates transcription of [this gene product]: CTCF [PAZAR, DoRothEA confidence D]

Intercellular roles and location: ecm, ligand, secreted

Target: DEFB110
Identifier: Q30KQ9
Protein name: Beta-defensin 110